Organism: Odobenus rosmarus divergens. Proteins placed by automatic annotation (unreviewed entries).

Member: trimethyllysine dioxygenase (EC 1.14.11.8). Genes: TMLHE (A0A2U3X1X0)
  N(6),N(6),N(6)-trimethyl-L-lysine + 2-oxoglutarate + O2 = (3S)-3-hydroxy-N(6),N(6),N(6)-trimethyl-L-lysine + succinate + CO2 [RHEA:14181]
Member: gamma-butyrobetaine dioxygenase (EC 1.14.11.1). Genes: BBOX1 (A0A2U3X3W9)
  4-(trimethylamino)butanoate + 2-oxoglutarate + O2 = carnitine + succinate + CO2 [RHEA:24028]

Pathway: carnitine biosynthesis (amine and polyamine biosynthesis) in Odobenus rosmarus divergens.
